A KEGG organism pathway
Organism: Moschus berezovskii (Chinese forest musk deer) (Eukaryotes > Animals > Mammals > Artiodactyla)
Derived from the reference map by orthology, which does not show that the pathway is active here.

[Interactions and regulation (reference wiring, genes placed by orthology)]
* CD80/CD86 activates CD28.
* FASLG activates FAS.
* CD40LG activates CD40.

[Genes]
* 129550080: mast cell protease 3-like [K01353; EC 3.4.21.79]
* 129550130: mast cell protease 3-like [K01353; EC 3.4.21.79]
* 129550131: mast cell protease 1A-like [K01353; EC 3.4.21.79]
* 129550478: granzyme B-like [K01353; EC 3.4.21.79]
* 129550480: mast cell protease 1A-like [K01353; EC 3.4.21.79]
* TNF (129543262): tumor necrosis factor isoform X1 [K03156]
* CD40 (129564291): tumor necrosis factor receptor superfamily member 5 isoform X1 [K03160]
* CD40LG (129534816): CD40 ligand [K03161]
* FASLG (129551094): tumor necrosis factor ligand superfamily member 6 [K04389]
* FAS (129555563): tumor necrosis factor receptor superfamily member 6 [K04390]
* IFNG (129536468): interferon gamma [K04687]
* IL12A (129551055): interleukin-12 subunit alpha [K05406]
* CD80 (129560376): T-lymphocyte activation antigen CD80 isoform X1 [K05412]
* CD86 (129534977): T-lymphocyte activation antigen CD86 isoform X1 [K05413]
* IL12B (129558692): interleukin-12 subunit beta isoform X1 [K05425]
* IL5 (129558706): interleukin-5 [K05428]
* IL2 (129542297): interleukin-2 [K05429]
* IL4 (129558702): interleukin-4 [K05430]
* IL10 (129551731): interleukin-10 isoform X1 [K05443]
* CD28 (129537909): T-cell-specific surface glycoprotein CD28 [K06470]
* 129543112: BOLA class I histocompatibility antigen, alpha chain BL3-7-like isoform X1 [K06751]
* 129543113: BOLA class I histocompatibility antigen, alpha chain BL3-7 isoform X1 [K06751]
* 129543114: BOLA class I histocompatibility antigen, alpha chain BL3-7-like isoform X1 [K06751]
* 129543175: BOLA class I histocompatibility antigen, alpha chain BL3-7-like isoform X1 [K06751]
* 129543498: BOLA class I histocompatibility antigen, alpha chain BL3-7-like [K06751]
* 129558890: LOW QUALITY PROTEIN: H-2 class I histocompatibility antigen, Q10 alpha chain-like [K06751]
* 129543058: DLA class II histocompatibility antigen, DR-1 beta chain-like [K06752]
* 129543060: HLA class II histocompatibility antigen, DR alpha chain [K06752]
* 129543211: rano class II histocompatibility antigen, A beta chain-like [K06752]
* 129543214: HLA class II histocompatibility antigen, DM alpha chain isoform X1 [K06752]
* 129543215: SLA class II histocompatibility antigen, DQ haplotype D alpha chain-like [K06752]
* 129543218: HLA class II histocompatibility antigen, DQ alpha 2 chain-like isoform X1 [K06752]
* 129543236: HLA class II histocompatibility antigen, DM beta chain isoform X1 [K06752]
* 129543392: SLA class II histocompatibility antigen, DQ haplotype D alpha chain-like [K06752]
* 129543470: HLA class II histocompatibility antigen, DO alpha chain-like [K06752]
* 129543574: SLA class II histocompatibility antigen, DQ haplotype D alpha chain-like [K06752]
* 129543605: boLa class II histocompatibility antigen, DQB*0101 beta chain-like [K06752]
* 129543630: boLa class II histocompatibility antigen, DQB*0101 beta chain [K06752]
* 129543645: DLA class II histocompatibility antigen, DR-1 beta chain-like isoform X1 [K06752]
* 129543651: HLA class II histocompatibility antigen, DO beta chain [K06752]
* 129543663: boLa class II histocompatibility antigen, DQB*0101 beta chain-like [K06752]
* 129547512: SLA class II histocompatibility antigen, DQ haplotype D alpha chain-like [K06752]
* 129547513: boLa class II histocompatibility antigen, DQB*0101 beta chain-like [K06752]
* 129547514: SLA class II histocompatibility antigen, DQ haplotype D alpha chain-like [K06752]
* 129557775: boLa class II histocompatibility antigen, DQB*0101 beta chain-like [K06752]
* PRF1 (129555080): perforin-1 [K07818]

Name of this pathway: Allograft rejection - Moschus berezovskii (Chinese forest musk deer)
KEGG pathway mbez05330
Class: Human Diseases > Immune disease
